Organism: Thaumasiovibrio subtropicus C4V358, genome GCF_019703835.1 (Gammaproteobacteria); 11 of 12 orthologous groups of one pathway present.

- CpaA, Flp/Tad pilus assembly peptidase CpaA/TadV (COG4960): TSUB_RS02790 (WP_087023867.1, 153 aa), TSUB_RS18385 (WP_087025155.1, 137 aa)
- CpaB, Flp/Tad pilus assembly protein CpaB/RcpC (COG3745): TSUB_RS02795 (WP_087023865.1, 265 aa), TSUB_RS18390 (WP_087025153.1, 279 aa)
- CpaC, Flp/Tad pilus assembly secretin CpaC/RcpA (COG4964): TSUB_RS02800 (WP_087023863.1, 442 aa), TSUB_RS18395 (WP_087025151.1, 458 aa)
- CpaE, Flp/Tad pilus assembly ATPase CpaE/TadZ, contains N-terminal REC/TadZ_N domain (COG4963): TSUB_RS02810 (WP_087023859.1, 411 aa), TSUB_RS18405 (WP_087025147.1, 364 aa)
- CpaF, Flp/Tad pilus assembly ATPase CpaF/TadA (COG4962): TSUB_RS02815 (WP_087023857.1, 424 aa), TSUB_RS18410 (WP_087025145.1, 429 aa)
- Flp, Flp/Tad pilus pilin protein Flp (COG3847): TSUB_RS18380 (WP_087025216.1, 58 aa)
- TadB, Flp/Tad pilus assembly platform protein TadB (COG4965): TSUB_RS02820 (WP_087023855.1, 310 aa), TSUB_RS18415 (WP_246616510.1, 299 aa)
- TadC, Flp/Tad pilus assembly platform protein TadC (COG2064): TSUB_RS02825 (WP_087023853.1, 290 aa), TSUB_RS18420 (WP_246616511.1, 295 aa)
- TadD, Flp/Tad pilus assembly pilotin TadD, contains TPR repeats (COG5010): TSUB_RS01920 (WP_087016726.1, 480 aa), TSUB_RS02830 (WP_087023851.1, 246 aa), TSUB_RS18425 (WP_087025143.1, 243 aa)
- TadE, Flp/Tad pilus assembly protein TadE/TadG (TadG includes C-terminal von Willebrand factor A (vWFA) domain) (COG4961): TSUB_RS02835 (WP_087023849.1, 167 aa), TSUB_RS02845 (WP_087023846.1, 423 aa), TSUB_RS18435 (WP_087025139.1, 158 aa)
- TadF, Flp/Tad pilus pilin protein TadF (COG6007): TSUB_RS02840 (WP_159064974.1, 186 aa)
Not found in this genome: RcpB (COG6008)

Pathway or system: Flp/Tad pili.
